Arginine biosynthesis - Opacimonas immobilis
KEGG pathway oim00220
Organism: Opacimonas immobilis (Prokaryotes > Bacteria > other Gammaproteobacteria > Opacimonas)
The steps and any description are KEGG's general ones. This genome's genes are matched to them by orthology.
Only part of this genome's gene assignments is listed here.
Class: Metabolism > Amino acid metabolism

## Ornithine biosynthesis, glutamate => ornithine (module M00028, partly present)
(1) L-Glutamate => N-Acetyl-L-glutamate. Acetyl-CoA + L-Glutamate <=> CoA + N-Acetyl-L-glutamate (R00259, EC 2.3.1.1). Catalysed by amino-acid N-acetyltransferase: argA (ACM613_01485).
(2) N-Acetyl-L-glutamate => N-Acetyl-L-glutamate 5-phosphate. ATP + N-Acetyl-L-glutamate <=> ADP + N-Acetyl-L-glutamate 5-phosphate (R02649, EC 2.7.2.8). Catalysed by acetylglutamate kinase: argB (ACM613_01465).
(3) N-Acetyl-L-glutamate 5-phosphate => N-Acetyl-L-glutamate 5-semialdehyde. N-Acetyl-L-glutamate 5-semialdehyde + Orthophosphate + NADP+ <=> N-Acetyl-L-glutamate 5-phosphate + NADPH + H+ (R03443, EC 1.2.1.38). Catalysed by N-acetyl-gamma-glutamyl-phosphate reductase: argC (ACM613_01460).
(4) N-Acetyl-L-glutamate 5-semialdehyde => N-Acetylornithine. Reaction R02283.
(5) N-Acetylornithine => L-Ornithine. Reaction R00669 or R02282.

## Ornithine-ammonia cycle (module M00978, partly present)
(1) Ammonia => L-Glutamine. ATP + L-Glutamate + Ammonia <=> ADP + Orthophosphate + L-Glutamine (R00253, EC 6.3.1.2). Catalysed by glutamine synthetase: glnA (ACM613_00350).
(2) L-Glutamine => Carbamoyl phosphate. 2 ATP + L-Glutamine + HCO3- + H2O <=> 2 ADP + Orthophosphate + L-Glutamate + Carbamoyl phosphate (R00575, EC 6.3.5.5). Catalysed by carbamoyl-phosphate synthase large subunit: carB (ACM613_09625); carbamoyl-phosphate synthase small subunit: carA (ACM613_09630).
(3) Carbamoyl phosphate => L-Citrulline. Reaction R01398.
(4) L-Citrulline => N-(L-Arginino)succinate. Reaction R01954.
(5) N-(L-Arginino)succinate => L-Arginine. N-(L-Arginino)succinate <=> Fumarate + L-Arginine (R01086, EC 4.3.2.1). Catalysed by argininosuccinate lyase: argH (ACM613_01480).
(6) L-Arginine => CO2 + Ammonia. Reaction R13308.

## Further reactions
* L-Glutamine => Ammonia. L-Glutamine + H2O <=> L-Glutamate + Ammonia (R00256, EC 6.3.5.5). Catalysed by carbamoyl-phosphate synthase large subunit: carB; carbamoyl-phosphate synthase small subunit: carA.
